Lipoprotein biosynthesis (N-acyl transfer) in Pseudoclavibacter endophyticus

Class: Protein modification. Proteins placed by automatic annotation (unreviewed entries).

Member: apolipoprotein N-acyltransferase (EC 2.3.1.269). Genes: lnt (F8O04_08355, A0A6H9WVL6)
  N-terminal S-1,2-diacyl-sn-glyceryl-L-cysteinyl-[lipoprotein] + a glycerophospholipid = N-acyl-S-1,2-diacyl-sn-glyceryl-L-cysteinyl-[lipoprotein] + a 2-acyl-sn-glycero-3-phospholipid + H(+) [RHEA:48228]
